Organism: Stenotrophomonas ginsengisoli. Proteins placed by automatic annotation (unreviewed entries).

Member: 3-hydroxyisobutyrate dehydrogenase (EC 1.1.1.31). Genes: ABB30_10145 (A0A0R0D233)
  3-hydroxy-2-methylpropanoate + NAD(+) = 2-methyl-3-oxopropanoate + NADH + H(+) [RHEA:17681]

Pathway: L-valine degradation (amino-acid degradation) in Stenotrophomonas ginsengisoli.
